A KEGG organism pathway
Organism: Leifsonia sp. PS1209 (Prokaryotes > Bacteria > Actinomycetota > Leifsonia)
Derived from the reference map by orthology, which does not show that the pathway is active here.
Only part of this genome's gene assignments is listed here.

[Genes]
HF024_07350: polyribonucleotide nucleotidyltransferase [K00962; EC 2.7.7.8]
HF024_09960: cell wall-binding repeat-containing protein [K01159; EC 3.1.21.10]
dnaB (HF024_19535): replicative DNA helicase [K02314; EC 5.6.2.3]
polA (HF024_10480): DNA polymerase I [K02335; EC 2.7.7.7]
dnaE (HF024_11535): DNA polymerase III subunit alpha [K02337; EC 2.7.7.7]
dnaN (HF024_00010): DNA polymerase III subunit beta [K02338; EC 2.7.7.7]
ruvA (HF024_10920): holliday junction DNA helicase RuvA [K03550]
ruvB (HF024_10915): holliday junction DNA helicase RuvB [K03551; EC 5.6.2.4]
recA (HF024_12015): recombination protein RecA [K03553]
HF024_13470: AAA family ATPase [K03581; EC 3.1.11.5]
recO (HF024_09560): DNA repair protein RecO (recombination protein O) [K03584]
recF (HF024_00020): DNA replication and repair protein RecF [K03629]
recN (HF024_05770): DNA repair protein RecN (Recombination protein N) [K03631]
HF024_03510: RecQ family ATP-dependent DNA helicase [K03654; EC 5.6.2.4]
recQ (HF024_16640): DNA helicase RecQ [K03654; EC 5.6.2.4]
HF024_07490: ATP-dependent helicase [K03657; EC 5.6.2.4]
recR (HF024_04450): recombination protein RecR [K06187]

This pathway is Homologous recombination - Leifsonia sp. PS1209.
KEGG pathway leif03440
Class: Genetic Information Processing > Replication and repair
